Lipid metabolism > fatty acid biosynthesis > acetyl-CoA generation > plastidial pyruvate dehydrogenase complex > E1 pyruvate dehydrogenase subcomplex > subunit alpha
Magnolia biondii, MapMan bin assignment (PLAZA 5.0)

Identifier: 5.1.2.2.1.1
Parent bin: Lipid metabolism > fatty acid biosynthesis > acetyl-CoA generation > plastidial pyruvate dehydrogenase complex > E1 pyruvate dehydrogenase subcomplex

Genes assigned to this bin (2):
- MBI04_g22065_MAGBIO
- MBI12_g11800_MAGBIO
